Pathway: Cationic antimicrobial peptide (CAMP) resistance - Qipengyuania soli
KEGG pathway qso01503
Organism: Qipengyuania soli (Prokaryotes > Bacteria > Alphaproteobacteria > Qipengyuania)
Genes are placed on KEGG's reference pathway by orthology. The organism may not use every step.
Class: Human Diseases > Drug resistance: antimicrobial

[Interactions and regulation (reference wiring, genes placed by orthology)]
IRL76_07385 [prtC] inhibits LL-37.
IRL76_10980 [acrA]/IRL76_12470 [acrA] binds IRL76_10985 [acrB]/IRL76_12465 [acrB].
The complex of IRL76_10980 [acrA]/IRL76_12470 [acrA] + IRL76_10985 [acrB]/IRL76_12465 [acrB] binds IRL76_10965 [tolC]/IRL76_12895 [tolC].

[Genes]
IRL76_07385: M10 family metallopeptidase C-terminal domain-containing protein [K01406; EC 3.4.24.40]
IRL76_06195: N-acetylmuramoyl-L-alanine amidase [K01448; EC 3.5.1.28]
IRL76_10635: Do family serine endopeptidase [K04771; EC 3.4.21.107]
IRL76_06570: peptidylprolyl isomerase [K03767; EC 5.2.1.8]
IRL76_10980: efflux RND transporter periplasmic adaptor subunit [K03585]
IRL76_12470: efflux RND transporter periplasmic adaptor subunit [K03585]
IRL76_10985: efflux RND transporter permease subunit [K18138]
IRL76_12465: efflux RND transporter permease subunit [K18138]
IRL76_10965: TolC family protein [K12340]
IRL76_12895: TolC family outer membrane protein [K12340]
